Cyanoamino acid metabolism - Streptomyces tanashiensis
KEGG pathway staa00460
Organism: Streptomyces tanashiensis (Prokaryotes > Bacteria > Actinomycetota > Streptomyces)
Projected from a reference pathway through KEGG orthologs, so not all of it need apply to this organism.
Class: Metabolism > Metabolism of other amino acids

[Reactions]
alpha-Aminopropiononitrile => Alanine. alpha-Aminopropiononitrile + 2 H2O <=> Alanine + Ammonia (R03542, EC 3.5.5.1). Catalysed by nitrilase: LDH80_04045.
gamma-Amino-gamma-cyanobutanoate => Glutamate. gamma-Amino-gamma-cyanobutanoate + 2 H2O <=> Glutamate + Ammonia (R01887, EC 3.5.5.1). Catalysed by nitrilase: LDH80_04045.
L-Asparagine => L-Aspartate. L-Asparagine + H2O <=> L-Aspartate + Ammonia (R00485, EC 3.5.1.1). Catalysed by L-asparaginase: LDH80_29250, LDH80_05035.
3-Cyano-L-alanine => gamma-Glutamyl-beta-cyanoalanine. 3-Cyano-L-alanine + L-Glutamate <=> gamma-Glutamyl-beta-cyanoalanine + H2O (R03970, EC 2.3.2.2). Catalysed by gamma-glutamyltranspeptidase / glutathione hydrolase: ggt (LDH80_08700).
3-Aminopropiononitrile => gamma-Glutamyl-beta-aminopropiononitrile. 3-Aminopropiononitrile + L-Glutamate <=> gamma-Glutamyl-beta-aminopropiononitrile + H2O (R03971, EC 2.3.2.2). Catalysed by gamma-glutamyltranspeptidase / glutathione hydrolase: ggt.
Dhurrin => (S)-4-Hydroxymandelonitrile. Dhurrin + H2O <=> (S)-4-Hydroxymandelonitrile + beta-D-Glucose (R10035, EC 3.2.1.21). Catalysed by beta-glucosidase: LDH80_27145, LDH80_13710; beta-glucosidase: LDH80_06805, LDH80_06980, LDH80_35575, LDH80_38285, LDH80_38315.
Glycine <=> L-Serine. 5,10-Methylenetetrahydrofolate + Glycine + H2O <=> Tetrahydrofolate + L-Serine (R00945, EC 2.1.2.1). Catalysed by glycine hydroxymethyltransferase: LDH80_16025, LDH80_12930, LDH80_13440.
Prunasin => Mandelonitrile. Prunasin + H2O <=> Mandelonitrile + D-Glucose (R02558, EC 3.2.1.21). Catalysed by beta-glucosidase: LDH80_27145, LDH80_13710; beta-glucosidase: LDH80_06805, LDH80_06980, LDH80_35575, LDH80_38285, LDH80_38315.
Amygdalin => Prunasin. Prunasin + D-Glucose <=> Amygdalin + H2O (R02985, EC 3.2.1.21). Catalysed by beta-glucosidase: LDH80_27145, LDH80_13710; beta-glucosidase: LDH80_06805, LDH80_06980, LDH80_35575, LDH80_38285, LDH80_38315.
Lotaustralin => (2R)-2-Hydroxy-2-methylbutanenitrile. Lotaustralin + H2O <=> (2R)-2-Hydroxy-2-methylbutanenitrile + beta-D-Glucose (R10039, EC 3.2.1.21). Catalysed by beta-glucosidase: LDH80_27145, LDH80_13710; beta-glucosidase: LDH80_06805, LDH80_06980, LDH80_35575, LDH80_38285, LDH80_38315.
Linamarin => Acetone cyanohydrin. Linamarin + H2O <=> Acetone cyanohydrin + beta-D-Glucose (R10040, EC 3.2.1.21). Catalysed by beta-glucosidase: LDH80_27145, LDH80_13710; beta-glucosidase: LDH80_06805, LDH80_06980, LDH80_35575, LDH80_38285, LDH80_38315.
